Pathway: Biosynthesis of unsaturated fatty acids - Actinoplanes oblitus
KEGG pathway aou01040
Organism: Actinoplanes oblitus (Prokaryotes > Bacteria > Actinomycetota > Actinoplanes)
Projected from a reference pathway through KEGG orthologs, so not all of it need apply to this organism.
Only part of this genome's gene assignments is listed here.
Class: Metabolism > Lipid metabolism

Reactions
(6Z,9Z,12Z,15Z,18Z,21Z)-Tetracosahexaenoyl-CoA => (2E,6Z,9Z,12Z,15Z,18Z,21Z)-Tetracosaheptaenoyl-CoA. (6Z,9Z,12Z,15Z,18Z,21Z)-Tetracosahexaenoyl-CoA + Oxygen <=> (2E,6Z,9Z,12Z,15Z,18Z,21Z)-Tetracosaheptaenoyl-CoA + Hydrogen peroxide (R07934, EC 1.3.3.6). Catalysed by acyl-CoA oxidase: ACTOB_006154.
(6Z,9Z,12Z,15Z,18Z)-Tetracosapentaenoyl-CoA => (2E,6Z,9Z,12Z,15Z,18Z)-Tetracosahexaenoyl-CoA. (6Z,9Z,12Z,15Z,18Z)-Tetracosapentaenoyl-CoA + Oxygen <=> (2E,6Z,9Z,12Z,15Z,18Z)-Tetracosahexaenoyl-CoA + Hydrogen peroxide (R07950, EC 1.3.3.6). Catalysed by acyl-CoA oxidase: ACTOB_006154.
